MapMan bin: Amino acid metabolism > biosynthesis > aspartate family > aspartate-derived amino acids > isoleucine > ketol-acid reductoisomerase
Species: Secale cereale
Database: MapMan bin assignment (PLAZA 5.0)
Identifier: 4.1.2.2.8.4
Parent bin: Amino acid metabolism > biosynthesis > aspartate family > aspartate-derived amino acids > isoleucine

Genes assigned to this bin (1):
- GWHGASIY005257
